Organism: Lotus japonicus
Source: MapMan bin assignment (PLAZA 5.0)

Genes assigned to this bin (1):
- Lj4g0011317

MapMan bin: Solute transport > carrier-mediated transport > glycerate:glycolate transporter (PLGG1)
Identifier: 24.2.18
Parent bin: Solute transport > carrier-mediated transport
